# PH01000065G1920 targets

Organism: Phyllostachys heterocycla
Source: PlantRegMap
Method: promoter scan with the factor's binding motif, no further support

Genes with the motif in their promoter (907):
PH01000000G0350, PH01000000G1020, PH01000000G5200, PH01000001G0880, PH01000001G2510, PH01000001G2860, PH01000002G1270, PH01000002G1820, PH01000002G1850, PH01000002G2930, PH01000003G0190, PH01000003G0430, PH01000003G1440, PH01000003G2120, PH01000004G3000, PH01000004G3220, PH01000005G3390, PH01000005G4070, PH01000006G0450, PH01000006G1450, PH01000007G2030, PH01000007G2860, PH01000008G1030, PH01000009G2360, PH01000009G3370,
PH01000010G0460, PH01000012G0950, PH01000012G2650, PH01000013G1480, PH01000014G1100, PH01000014G1320, PH01000016G1150, PH01000018G1640, PH01000018G1890, PH01000019G1900, PH01000020G0790, PH01000022G1000, PH01000022G1700, PH01000022G1820, PH01000022G2160, PH01000023G1410, PH01000025G0600, PH01000026G1880, PH01000027G0920, PH01000029G1980, PH01000030G0390, PH01000030G1980, PH01000031G0300, PH01000031G1260, PH01000032G2610,
PH01000040G1260, PH01000040G1380, PH01000040G1430, PH01000041G0120, PH01000041G0980, PH01000041G1770, PH01000042G0410, PH01000042G0880, PH01000042G2280, PH01000043G2100, PH01000044G0060, PH01000044G0420, PH01000044G1040, PH01000044G1620, PH01000046G0310, PH01000048G0400, PH01000048G0850, PH01000049G0280, PH01000049G1650, PH01000053G0400, PH01000053G2370, PH01000055G1690, PH01000056G1520, PH01000057G0180, PH01000058G1380,
PH01000058G2000, PH01000059G0730, PH01000059G1700, PH01000059G1720, PH01000060G1710, PH01000061G0080, PH01000062G0100, PH01000065G1130, PH01000066G0950, PH01000068G0430, PH01000068G1750, PH01000070G0710, PH01000071G0470, PH01000071G1750, PH01000072G1310, PH01000074G0590, PH01000078G0620, PH01000079G0990, PH01000079G1200, PH01000079G1620, PH01000081G0040, PH01000081G1980, PH01000082G1120, PH01000084G0620, PH01000084G1370,
PH01000085G0010, PH01000086G0840, PH01000087G0190, PH01000087G0720, PH01000088G1340, PH01000090G1280, PH01000092G0290, PH01000094G0520, PH01000094G0990, PH01000097G0170, PH01000097G0710, PH01000098G1510, PH01000101G0710, PH01000101G0940, PH01000104G0210, PH01000106G1400, PH01000108G0820, PH01000113G0190, PH01000113G1200, PH01000115G1020, PH01000116G1270, PH01000117G0110, PH01000118G1510, PH01000118G1660, PH01000120G0010,
PH01000120G0020, PH01000122G0060, PH01000122G0710, PH01000122G1010, PH01000123G0310, PH01000123G1110, PH01000125G1550, PH01000127G0540, PH01000127G1210, PH01000129G0300, PH01000130G0430, PH01000130G1030, PH01000131G1240, PH01000133G0320, PH01000133G0540, PH01000133G1350, PH01000135G0970, PH01000139G0820, PH01000140G0280, PH01000140G0940, PH01000140G1330, PH01000140G1440, PH01000141G0120, PH01000142G0590, PH01000146G0750,
PH01000146G1280, PH01000149G0780, PH01000154G1520, PH01000155G1170, PH01000156G0590, PH01000156G1190, PH01000158G0660, PH01000158G1050, PH01000161G0210, PH01000162G0760, PH01000162G0820, PH01000164G0160, PH01000169G0460, PH01000169G0740, PH01000169G1060, PH01000170G0510, PH01000171G1160, PH01000171G1240, PH01000172G1020, PH01000173G0090, PH01000173G0200, PH01000173G1220, PH01000174G0270, PH01000174G0330, PH01000174G0370,
PH01000175G0030, PH01000180G0600, PH01000182G1450, PH01000183G1350, PH01000185G0120, PH01000187G0610, PH01000187G0830, PH01000188G1160, PH01000191G0680, PH01000194G1030, PH01000197G1290, PH01000199G0890, PH01000204G0690, PH01000206G1100, PH01000207G0390, PH01000207G0520, PH01000208G1050, PH01000209G0400, PH01000210G0450, PH01000212G0990, PH01000213G0510, PH01000213G0590, PH01000214G0590, PH01000214G0600, PH01000215G0610,
PH01000219G0530, PH01000226G0700, PH01000228G0130, PH01000235G0970, PH01000236G0850, PH01000237G0810, PH01000241G0710, PH01000242G0910, PH01000244G1210, PH01000255G1250, PH01000256G0310, PH01000259G0540, PH01000259G1230, PH01000262G0160, PH01000262G0910, PH01000264G0600, PH01000268G0540, PH01000272G0790, PH01000272G0990, PH01000272G1140, PH01000275G0730, PH01000276G0820, PH01000278G0220, PH01000280G0340, PH01000280G1410,
PH01000283G0440, PH01000285G0760, PH01000286G0590, PH01000287G0220, PH01000289G0410, PH01000289G0740, PH01000289G0950, PH01000296G1060, PH01000297G0030, PH01000297G0530, PH01000298G0570, PH01000299G0380, PH01000300G0250, PH01000300G0900, PH01000301G0870, PH01000302G0660, PH01000304G0790, PH01000312G0410, PH01000316G0160, PH01000320G0610, PH01000320G0990, PH01000321G0080, PH01000322G0510, PH01000325G0810, PH01000328G0570,
PH01000328G0890, PH01000334G0560, PH01000337G0560, PH01000341G0880, PH01000341G0890, PH01000345G0560, PH01000346G0380, PH01000346G0510, PH01000346G0780, PH01000349G0410, PH01000349G0440, PH01000349G1160, PH01000352G0070, PH01000353G0960, PH01000355G0530, PH01000356G0190, PH01000356G1050, PH01000356G1080, PH01000357G1040, PH01000360G1030, PH01000361G0630, PH01000364G0520, PH01000364G0880, PH01000365G0690, PH01000370G0110,
PH01000370G0980, PH01000371G0770, PH01000372G0290, PH01000374G0780, PH01000376G0100, PH01000378G0530, PH01000382G0290, PH01000385G0170, PH01000391G0210, PH01000393G0840, PH01000395G0460, PH01000397G0070, PH01000397G0550, PH01000399G0080, PH01000404G0960, PH01000407G0960, PH01000408G0250, PH01000413G0150, PH01000414G0890, PH01000416G1060, PH01000422G0490, PH01000426G0650, PH01000429G0230, PH01000429G0610, PH01000431G0620,
PH01000433G0340, PH01000435G0670, PH01000436G0750, PH01000438G0120, PH01000439G0020, PH01000441G0690, PH01000444G0350, PH01000445G0440, PH01000450G0760, PH01000451G0710, PH01000454G0080, PH01000455G0230, PH01000459G0730, PH01000461G0070, PH01000465G0170, PH01000466G0110, PH01000467G0260, PH01000471G0590, PH01000478G0330, PH01000481G0620, PH01000491G0570, PH01000493G0280, PH01000498G0340, PH01000502G0660, PH01000507G0470,
PH01000509G0720, PH01000513G0590, PH01000524G0030, PH01000524G0660, PH01000525G0560, PH01000525G0570, PH01000525G0680, PH01000530G0870, PH01000533G0780, PH01000534G0050, PH01000535G0260, PH01000536G0580, PH01000537G0750, PH01000545G0990, PH01000548G0650, PH01000551G0210, PH01000551G0540, PH01000551G0810, PH01000553G0030, PH01000557G0340, PH01000563G0620, PH01000563G0660, PH01000567G0090, PH01000571G0500, PH01000571G0610,
PH01000576G0330, PH01000580G0030, PH01000580G0830, PH01000581G0860, PH01000585G0840, PH01000587G0430, PH01000588G0040, PH01000591G0880, PH01000594G0730, PH01000597G0190, PH01000603G0050, PH01000605G0330, PH01000611G0090, PH01000611G0390, PH01000612G0250, PH01000613G0470, PH01000614G0050, PH01000614G0780, PH01000617G0160, PH01000617G0920, PH01000618G0620, PH01000619G0130, PH01000621G0610, PH01000626G0150, PH01000630G0440,
PH01000633G0240, PH01000634G0370, PH01000636G0440, PH01000639G0480, PH01000639G0490, PH01000642G0530, PH01000646G0090, PH01000656G0690, PH01000664G0210, PH01000664G0560, PH01000666G0900, PH01000674G0660, PH01000678G0310, PH01000679G0190, PH01000683G0300, PH01000684G0090, PH01000684G0500, PH01000685G0290, PH01000695G0240, PH01000697G0310, PH01000701G0560, PH01000701G0790, PH01000705G0580, PH01000708G0190, PH01000716G0240,
PH01000716G0610, PH01000718G0330, PH01000722G0050, PH01000724G0070, PH01000724G0630, PH01000732G0570, PH01000734G0060, PH01000737G0530, PH01000739G0590, PH01000741G0090, PH01000743G0500, PH01000744G0380, PH01000745G0550, PH01000750G0280, PH01000753G0680, PH01000759G0260, PH01000766G0040, PH01000768G0680, PH01000771G0580, PH01000778G0190, PH01000779G0370, PH01000780G0120, PH01000783G0680, PH01000786G0430, PH01000791G0230,
PH01000791G0850, PH01000794G0630, PH01000799G0330, PH01000801G0160, PH01000801G0240, PH01000803G0040, PH01000803G0360, PH01000804G0450, PH01000804G0610, PH01000811G0070, PH01000811G0740, PH01000814G0260, PH01000814G0820, PH01000815G0170, PH01000818G0190, PH01000820G0060, PH01000820G0110, PH01000822G0370, PH01000823G0340, PH01000826G0140, PH01000829G0320, PH01000836G0440, PH01000855G0040, PH01000869G0510, PH01000873G0470,
PH01000875G0180, PH01000878G0400, PH01000884G0200, PH01000890G0730, PH01000891G0360, PH01000900G0290, PH01000901G0290, PH01000901G0490, PH01000901G0610, PH01000903G0370, PH01000906G0070, PH01000908G0230, PH01000911G0310, PH01000914G0560, PH01000922G0180, PH01000922G0370, PH01000930G0440, PH01000943G0430, PH01000948G0640, PH01000949G0500, PH01000949G0570, PH01000954G0280, PH01000956G0430, PH01000964G0510, PH01000978G0340,
PH01000983G0460, PH01000985G0480, PH01000991G0110, PH01000991G0720, PH01000994G0320, PH01000996G0330, PH01000998G0310, PH01001005G0320, PH01001005G0460, PH01001006G0120, PH01001012G0510, PH01001015G0160, PH01001015G0560, PH01001016G0360, PH01001020G0160, PH01001028G0480, PH01001030G0620, PH01001030G0640, PH01001031G0270, PH01001032G0100, PH01001037G0610, PH01001038G0430, PH01001046G0060, PH01001046G0340, PH01001046G0350,
PH01001047G0120, PH01001049G0510, PH01001055G0320, PH01001055G0590, PH01001057G0020, PH01001064G0600, PH01001070G0190, PH01001071G0340, PH01001081G0120, PH01001081G0150, PH01001088G0480, PH01001088G0490, PH01001090G0490, PH01001107G0540, PH01001113G0010, PH01001115G0690, PH01001117G0090, PH01001119G0310, PH01001123G0290, PH01001131G0090, PH01001142G0060, PH01001143G0180, PH01001149G0510, PH01001155G0110, PH01001155G0170,
PH01001160G0010, PH01001162G0050, PH01001165G0020, PH01001165G0130, PH01001166G0460, PH01001172G0320, PH01001173G0410, PH01001184G0320, PH01001184G0410, PH01001187G0110, PH01001196G0200, PH01001210G0520, PH01001213G0100, PH01001219G0240, PH01001226G0130, PH01001227G0300, PH01001229G0240, PH01001229G0460, PH01001229G0470, PH01001238G0150, PH01001239G0420, PH01001244G0260, PH01001247G0400, PH01001253G0410, PH01001264G0280,
PH01001274G0290, PH01001278G0230, PH01001281G0070, PH01001289G0520, PH01001294G0110, PH01001295G0130, PH01001297G0530, PH01001300G0430, PH01001301G0320, PH01001313G0290, PH01001316G0020, PH01001318G0480, PH01001325G0590, PH01001326G0560, PH01001328G0200, PH01001329G0260, PH01001346G0360, PH01001363G0400, PH01001367G0130, PH01001376G0350, PH01001377G0320, PH01001378G0550, PH01001381G0520, PH01001390G0150, PH01001406G0500,
PH01001410G0050, PH01001415G0290, PH01001417G0030, PH01001422G0240, PH01001427G0390, PH01001428G0440, PH01001430G0210, PH01001437G0370, PH01001446G0210, PH01001457G0320, PH01001469G0150, PH01001474G0150, PH01001474G0260, PH01001480G0400, PH01001481G0030, PH01001484G0310, PH01001485G0310, PH01001489G0110, PH01001505G0130, PH01001507G0520, PH01001508G0060, PH01001516G0470, PH01001523G0230, PH01001528G0310, PH01001535G0080,
PH01001553G0040, PH01001556G0450, PH01001558G0210, PH01001561G0390, PH01001567G0450, PH01001567G0460, PH01001572G0470, PH01001573G0220, PH01001582G0180, PH01001586G0270, PH01001592G0120, PH01001601G0220, PH01001601G0310, PH01001617G0220, PH01001618G0340, PH01001634G0120, PH01001634G0130, PH01001652G0020, PH01001652G0260, PH01001656G0370, PH01001659G0060, PH01001672G0070, PH01001672G0340, PH01001674G0140, PH01001677G0420,
PH01001683G0200, PH01001683G0210, PH01001686G0240, PH01001686G0270, PH01001689G0010, PH01001695G0020, PH01001715G0080, PH01001722G0470, PH01001724G0420, PH01001725G0030, PH01001762G0060, PH01001763G0240, PH01001765G0250, PH01001777G0280, PH01001777G0290, PH01001785G0100, PH01001789G0410, PH01001796G0260, PH01001797G0410, PH01001798G0090, PH01001798G0110, PH01001799G0110, PH01001799G0390, PH01001805G0440, PH01001806G0140,
PH01001811G0050, PH01001814G0430, PH01001827G0220, PH01001834G0270, PH01001845G0130, PH01001846G0370, PH01001851G0060, PH01001853G0280, PH01001855G0020, PH01001863G0240, PH01001886G0260, PH01001902G0120, PH01001935G0070, PH01001938G0310, PH01001939G0270, PH01001961G0320, PH01001982G0160, PH01001984G0250, PH01001986G0230, PH01001994G0060, PH01002002G0290, PH01002019G0290, PH01002025G0150, PH01002039G0060, PH01002041G0130,
PH01002043G0110, PH01002044G0330, PH01002050G0030, PH01002057G0230, PH01002057G0300, PH01002058G0310, PH01002060G0020, PH01002075G0070, PH01002078G0060, PH01002083G0200, PH01002089G0330, PH01002092G0060, PH01002098G0290, PH01002110G0080, PH01002111G0010, PH01002136G0280, PH01002144G0270, PH01002146G0170, PH01002155G0240, PH01002160G0250, PH01002165G0030, PH01002187G0040, PH01002206G0170, PH01002239G0160, PH01002240G0140,
PH01002245G0180, PH01002251G0250, PH01002261G0130, PH01002279G0250, PH01002284G0210, PH01002285G0270, PH01002296G0110, PH01002302G0120, PH01002328G0120, PH01002350G0210, PH01002385G0200, PH01002392G0140, PH01002397G0060, PH01002445G0200, PH01002467G0250, PH01002473G0110, PH01002479G0140, PH01002493G0250, PH01002512G0320, PH01002515G0090, PH01002520G0130, PH01002522G0080, PH01002527G0180, PH01002529G0020, PH01002530G0020,
PH01002561G0170, PH01002570G0180, PH01002571G0180, PH01002585G0060, PH01002593G0110, PH01002626G0140, PH01002635G0220, PH01002648G0160, PH01002652G0230, PH01002653G0190, PH01002653G0280, PH01002674G0050, PH01002691G0060, PH01002692G0240, PH01002699G0070, PH01002704G0220, PH01002721G0050, PH01002722G0190, PH01002736G0180, PH01002755G0220, PH01002777G0140, PH01002801G0100, PH01002808G0140, PH01002809G0270, PH01002812G0050,
PH01002814G0160, PH01002824G0050, PH01002843G0210, PH01002855G0120, PH01002859G0070, PH01002864G0100, PH01002866G0210, PH01002868G0220, PH01002874G0050, PH01002877G0180, PH01002892G0220, PH01002896G0130, PH01002908G0270, PH01002909G0090, PH01002921G0160, PH01002925G0140, PH01002958G0060, PH01002966G0070, PH01002972G0210, PH01002976G0020, PH01002984G0160, PH01002996G0240, PH01002998G0230, PH01003006G0150, PH01003082G0170,
PH01003096G0110, PH01003098G0030, PH01003109G0020, PH01003125G0040, PH01003130G0070, PH01003130G0250, PH01003143G0090, PH01003143G0160, PH01003150G0240, PH01003158G0040, PH01003162G0070, PH01003170G0110, PH01003175G0180, PH01003181G0130, PH01003185G0130, PH01003191G0130, PH01003202G0160, PH01003206G0010, PH01003207G0150, PH01003216G0190, PH01003251G0010, PH01003316G0070, PH01003348G0060, PH01003353G0020, PH01003373G0060,
PH01003384G0150, PH01003388G0050, PH01003390G0120, PH01003396G0070, PH01003422G0160, PH01003426G0040, PH01003436G0100, PH01003453G0240, PH01003525G0130, PH01003553G0160, PH01003590G0060, PH01003594G0070, PH01003600G0090, PH01003602G0130, PH01003606G0100, PH01003627G0110, PH01003629G0020, PH01003638G0010, PH01003662G0020, PH01003704G0250, PH01003710G0040, PH01003718G0150, PH01003741G0030, PH01003771G0070, PH01003776G0070,
PH01003798G0070, PH01003824G0050, PH01003849G0100, PH01003859G0110, PH01003871G0120, PH01003906G0130, PH01003937G0040, PH01003953G0070, PH01003968G0010, PH01003994G0080, PH01004022G0070, PH01004030G0070, PH01004068G0150, PH01004096G0010, PH01004103G0140, PH01004107G0040, PH01004142G0080, PH01004182G0080, PH01004284G0100, PH01004300G0100, PH01004336G0010, PH01004346G0200, PH01004370G0070, PH01004416G0030, PH01004428G0140,
PH01004434G0140, PH01004524G0020, PH01004533G0060, PH01004624G0120, PH01004634G0020, PH01004637G0120, PH01004643G0060, PH01004676G0030, PH01004681G0060, PH01004736G0110, PH01004766G0040, PH01004767G0070, PH01004796G0120, PH01004827G0080, PH01004830G0160, PH01004840G0070, PH01004857G0050, PH01004977G0070, PH01004984G0010, PH01005027G0020, PH01005035G0070, PH01005130G0050, PH01005189G0010, PH01005222G0050, PH01005328G0010,
PH01005333G0010, PH01005355G0010, PH01005398G0010, PH01005548G0050, PH01005628G0020, PH01005676G0050, PH01005698G0070, PH01005899G0040, PH01005976G0040, PH01005993G0070, PH01006014G0040, PH01006019G0010, PH01006058G0030, PH01006070G0040, PH01006468G0040, PH01006543G0040, PH01006577G0030, PH01007064G0020, PH01007367G0020, PH01007983G0020, PH01008379G0010, PH01008466G0020, PH01016771G0010, PH01021661G0010, PH01046548G0010,
PH01073698G0010, PH01077386G0010, PH01081018G0010, PH01086369G0010, PH01096535G0010, PH01109734G0010, PH01226593G0010
